EMBL GEMs Friedmanniella flava CGMCC 4 6856: Vitamins and Cofactor Biosynthesis
Organism: Friedmanniella flava CGMCC 4 6856
4 reactions and 4 genes.
The model file names no subsystems; reactions are grouped by the subsystem or pathway that their identifiers have in BiGG, VMH, KEGG or MetaCyc, so a group may be only a fragment of its pathway.

reaction | equation | compartment | EC | gene rule | PMID
ACPS: Acyl Carrier Protein Synthase | CoA + H2O => 2 H+ + Pantetheine 4'-phosphate + Adenosine 3',5'-bisphosphate | cytosol | 3.6.1.- | WP_091177356.1 | -
MECDPDH4: 2C-methyl-D-erythritol 2,4 cyclodiphosphate dehydratase | 2-C-methyl-D-erythritol 2,4-cyclodiphosphate + H+ + Ferredoxin (reduced form 4:2) => 1-hydroxy-2-methyl-2-(E)-butenyl 4-diphosphate + H2O + Ferredoxin (oxidized form 4:2) | cytosol | - | WP_091178391.1 | -
MTHFR: 5,10-methylenetetrahydrofolate reductase (FADH2) | FADH2 + H+ + 5,10-Methylenetetrahydrofolate => 5-Methyltetrahydrofolate + FAD | cytosol | 1.7.99.5 | WP_091185086.1 | -
PPNCL: Phosphopantothenate-cysteine ligase | D-4'-Phosphopantothenate + CTP + L-Cysteine => N-((R)-4-Phosphopantothenoyl)-L-cysteine + CDP + H+ + Phosphate | cytosol | 6.3.2.5 | WP_091179041.1 | -